Organism: Winogradskyella PG-2, genome GCF_000828715.1 (Bacteroidota); 1 of 1 orthologous groups of one pathway present.

- Eda, 2-keto-3-deoxy-6-phosphogluconate aldolase (COG0800; EC 4.1.2.14): WPG_RS05120 (WP_045470148.1, 222 aa)
  2-dehydro-3-deoxy-6-phospho-D-gluconate = D-glyceraldehyde 3-phosphate + pyruvate

Pathway or system: Entner-Doudoroff pathway.
